Glycosylphosphatidylinositol (GPI)-anchor biosynthesis - Myotis myotis (greater mouse-eared bat)
KEGG pathway mmyo00563
Organism: Myotis myotis (greater mouse-eared bat) (Eukaryotes > Animals > Mammals > Chiroptera)
The steps and any description are KEGG's general ones. This genome's genes are matched to them by orthology.
Class: Metabolism > Glycan biosynthesis and metabolism

GPI-anchor biosynthesis, core oligosaccharide (module M00065, complete in this genome)
1. 1-Phosphatidyl-D-myo-inositol => (GlcNAc)1 (Ino-P)1. UDP-N-acetyl-D-glucosamine + 1-Phosphatidyl-D-myo-inositol <=> UDP + G00143 (R05916, EC 2.4.1.198). Catalysed by phosphatidylinositol N-acetylglucosaminyltransferase subunit A: PIGA (118653881); phosphatidylinositol N-acetylglucosaminyltransferase subunit H: PIGH (118656903); phosphatidylinositol N-acetylglucosaminyltransferase subunit C: PIGC (118673562), 118677290; phosphatidylinositol N-acetylglucosaminyltransferase subunit Q: PIGQ (118652885); phosphatidylinositol N-acetylglucosaminyltransferase subunit P: PIGP (118677287); dolichol phosphate-mannose biosynthesis regulatory protein: 118653274, DPM2 (118667024); phosphatidylinositol N-acetylglucosaminyltransferase subunit Y: 118660083, PIGY (118671371).
2. (GlcNAc)1 (Ino-P)1 => (GlcN)1 (Ino-P)1. G00143 + H2O <=> G00144 + Acetate (R05917, EC 3.5.1.89). Catalysed by N-acetylglucosaminylphosphatidylinositol deacetylase: PIGL (118649376).
3. (GlcN)1 (Ino-P)1 => (GlcN)1 (Ino(acyl)-P)1. G00144 + Palmitoyl-CoA <=> G00145 + CoA (R05918, EC 2.3.-.-). Catalysed by glucosaminylphosphatidylinositol acyltransferase: PIGW (118671675).
4. (GlcN)1 (Ino(acyl)-P)1 => (GlcN)1 (Ino(acyl)-P)1 (Man)1. Dolichyl phosphate D-mannose + G00145 <=> Dolichyl phosphate + G00146 (R05919, EC 2.4.1.-). Catalysed by GPI mannosyltransferase 1 subunit M: PIGM (118673423); GPI mannosyltransferase 1 subunit X: PIGX (118675736).
5. (GlcN)1 (Ino(acyl)-P)1 (Man)1 <=> (GlcN)1 (Ino(acyl)-P)1 (Man)2. G00146 + Dolichyl phosphate D-mannose <=> G13128 + Dolichyl phosphate (R12350, EC 2.4.1.-). Catalysed by GPI mannosyltransferase 2: PIGV (118676545).
6. (GlcN)1 (Ino(acyl)-P)1 (Man)2 <=> (GlcN)1 (Ino(acyl)-P)1 (Man)2 (EtN)1 (P)1. G13128 + Phosphatidylethanolamine <=> G00148 + 1,2-Diacyl-sn-glycerol (R12351, EC 2.7.-.-). Catalysed by GPI ethanolamine phosphate transferase 1: PIGN (118662964).
7. (GlcN)1 (Ino(acyl)-P)1 (Man)2 (EtN)1 (P)1 => (GlcN)1 (Ino(acyl)-P)1 (Man)3 (EtN)1 (P)1. Dolichyl phosphate D-mannose + G00148 <=> Dolichyl phosphate + G00149 (R05922, EC 2.4.1.-). Catalysed by GPI mannosyltransferase 3: PIGB (118652426).
8. (GlcN)1 (Ino(acyl)-P)1 (Man)3 (EtN)1 (P)1 => (GlcN)1 (Ino(acyl)-P)1 (Man)3 (EtN)2 (P)2. Phosphatidylethanolamine + G00149 <=> 1,2-Diacyl-sn-glycerol + G13044 (R08107, EC 2.7.-.-). Catalysed by GPI ethanolamine phosphate transferase 2/3 subunit F: PIGF (118669033); GPI ethanolamine phosphate transferase 3 subunit O: PIGO (118667355).
9. (GlcN)1 (Ino(acyl)-P)1 (Man)3 (EtN)2 (P)2 => (GlcN)1 (Ino(acyl)-P)1 (Man)3 (EtN)3 (P)3. Phosphatidylethanolamine + G13044 <=> 1,2-Diacyl-sn-glycerol + G13152 (R12702, EC 2.7.-.-). Catalysed by GPI ethanolamine phosphate transferase 2/3 subunit F: PIGF; ethanolamine phosphate transferase 2 subunit G: PIGG (118665088).

GPI-anchor remodeling (module M00983, complete in this genome)
1. C22970 => C22971. C22970 + H2O <=> C22971 + Hexadecanoic acid (R13398, EC 3.-.-.-). Catalysed by GPI inositol-deacylase: PGAP1 (118661602).
2. C22971 => C22963. C22971 + H2O <=> C22963 + Ethanolamine phosphate (R13399, EC 3.1.-.-). Catalysed by ethanolamine phosphate phosphodiesterase: MPPE1 (118662541).
3. C22963 => C22964. C22963 + H2O <=> C22964 + Unsaturated fatty acid (R13394, EC 3.1.1.-). Catalysed by post-GPI attachment to proteins factor 3: PGAP3 (118671804).
4. C22964 => C22965. C22964 + Stearoyl-CoA <=> C22965 + CoA (R13396, EC 2.3.1.-). Catalysed by post-GPI attachment to proteins factor 2: PGAP2 (118664717).

Further reactions
- (GlcN)1 (Ino-P)1 => 6-(alpha-D-glucosaminyl)-1D-myo-inositol. G00144 + H2O <=> 6-(alpha-D-glucosaminyl)-1D-myo-inositol + Phosphatidate (R06623, EC 3.1.4.50). Catalysed by glycosylphosphatidylinositol phospholipase D: GPLD1 (118672726).
- Dolichyl phosphate D-mannose + (GlcN)1 (Ino(acyl)-P)1 (Man)3 (EtN)1 (P)1 => (GlcN)1 (Ino(acyl)-P)1 (Man)4 (EtN)1 (P)1. Dolichyl phosphate D-mannose + G00149 <=> Dolichyl phosphate + G00140 (R07129, EC 2.4.1.-). Catalysed by GPI mannosyltransferase 4: PIGZ (118677269).
- (GlcN)1 (Ino(acyl)-P)1 (Man)4 (EtN)1 (P)1 + Phosphatidylethanolamine => (GlcN)1 (Ino(acyl)-P)1 (Man)4 (EtN)2 (P)2. Phosphatidylethanolamine + G00140 <=> 1,2-Diacyl-sn-glycerol + G00141 (R05923, EC 2.7.-.-). Catalysed by GPI ethanolamine phosphate transferase 2/3 subunit F: PIGF; GPI ethanolamine phosphate transferase 3 subunit O: PIGO.
- (GlcN)1 (Ino(acyl)-P)1 (Man)4 (EtN)2 (P)2 + Phosphatidylethanolamine => (GlcN)1 (Ino(acyl)-P)1 (Man)4 (EtN)3 (P)3. Phosphatidylethanolamine + G00141 <=> 1,2-Diacyl-sn-glycerol + G00151 (R05924, EC 2.7.-.-). Catalysed by GPI ethanolamine phosphate transferase 2/3 subunit F: PIGF; ethanolamine phosphate transferase 2 subunit G: PIGG.
- C22972 => Hexadecanoic acid + C22966. C22972 + H2O <=> C22966 + Hexadecanoic acid (R12687, EC 3.-.-.-). Catalysed by GPI inositol-deacylase: PGAP1.
- C22966 => C22967. C22966 + H2O <=> C22967 + Unsaturated fatty acid (R13395, EC 3.1.1.-). Catalysed by post-GPI attachment to proteins factor 3: PGAP3.
- (GlcN)1 (Man)3 (EtN)2 (P)2 (protein)1 (Ino-P)1 => (GalNAc)1 (GlcN)1 (Man)3 (EtN)2 (P)2 (protein)1 (Ino-P)1. UDP-N-acetyl-D-galactosamine + G13046 <=> UDP + G13350 (R13390). Catalysed by post-GPI attachment to proteins factor 4: PGAP4 (118667240).
- (GalNAc)1 (GlcN)1 (Man)3 (EtN)2 (P)2 (protein)1 (Ino-P)1 => (Gal)1 (GalNAc)1 (GlcN)1 (Man)3 (EtN)2 (P)2 (protein)1 (Ino-P)1. UDP-D-galactose + G13350 <=> UDP + G13351 (R13391, EC 2.4.1.62). Catalysed by ganglioside galactosyltransferase: B3GALT4 (118679522).

Other genes on the map
- GPAA1 (118653110): GPI-anchor transamidase subunit GAA1 [K05289]
- PIGK (118676273): GPI-anchor transamidase subunit K [K05290]
- PIGS (118671827): GPI-anchor transamidase subunit S [K05291]
- 118652475: GPI-anchor transamidase subunit T [K05292]
- PIGT (118662985): GPI-anchor transamidase subunit T [K05292]
- PIGU (118662557): GPI-anchor transamidase subunit U [K05293]

Modules complete in this genome
- GPI-anchor biosynthesis, core oligosaccharide (M00065)
- GPI-anchor remodeling (M00983)
